Organism: Parahoeflea halophila. Proteins placed by automatic annotation (unreviewed entries).

Sub-pathway: 2-dehydro-3-deoxy-D-gluconate from pectin
Step 4 of 5: 5-dehydro-4-deoxy-D-glucuronate isomerase (EC 5.3.1.17). Genes: kduI (SAMN05877838_1111, A0A286I7W6)
  5-dehydro-4-deoxy-D-glucuronate = 3-deoxy-D-glycero-2,5-hexodiulosonate [RHEA:23896]

Pathway: pectin degradation (glycan metabolism) in Parahoeflea halophila.
